# Propanoate metabolism - Gemmobacter fulvus
KEGG pathway gfu00640
Organism: Gemmobacter fulvus (Prokaryotes > Bacteria > Alphaproteobacteria > Gemmobacter)
The steps and any description are KEGG's general ones. This genome's genes are matched to them by orthology.
Class: Metabolism > Carbohydrate metabolism

Propanoyl-CoA metabolism, propanoyl-CoA => succinyl-CoA (module M00741, complete in this genome)
1. Propanoyl-CoA => (S)-Methylmalonyl-CoA. ATP + Propanoyl-CoA + HCO3- <=> ADP + Orthophosphate + (S)-Methylmalonyl-CoA (R01859, EC 6.4.1.3). Catalysed by propionyl-CoA carboxylase alpha subunit: KM031_15000; propionyl-CoA carboxylase beta subunit: KM031_14975; acetyl-CoA/propionyl-CoA/long-chain acyl-CoA carboxylase, biotin carboxylase, biotin carboxyl carrier protein: KM031_18600.
2. (S)-Methylmalonyl-CoA <=> (R)-Methylmalonyl-CoA. (R)-Methylmalonyl-CoA <=> (S)-Methylmalonyl-CoA (R02765, EC 5.1.99.1). Catalysed by methylmalonyl-CoA/ethylmalonyl-CoA epimerase: mce (KM031_04735).
3. (R)-Methylmalonyl-CoA <=> Succinyl-CoA (R00833, EC 5.4.99.2). Catalysed by methylmalonyl-CoA mutase: scpA (KM031_15015).

Further reactions
- Propenoyl-CoA <=> 3-Hydroxypropionyl-CoA. 3-Hydroxypropionyl-CoA <=> Propenoyl-CoA + H2O (R03045, EC 4.2.1.17). Catalysed by 3-hydroxyacyl-CoA dehydrogenase / enoyl-CoA hydratase / 3-hydroxybutyryl-CoA epimerase: KM031_03845.
- 3-Oxopropanoate => Acetyl-CoA. 3-Oxopropanoate + CoA + NAD+ <=> Acetyl-CoA + CO2 + NADH + H+ (R00705, EC 1.2.1.18, 1.2.1.27). Catalysed by malonate-semialdehyde dehydrogenase (acetylating) / methylmalonate-semialdehyde dehydrogenase: KM031_01540.
- 3-Oxopropanoate => Acetyl-CoA. 3-Oxopropanoate + CoA + NADP+ <=> Acetyl-CoA + CO2 + NADPH + H+ (R00706, EC 1.2.1.18). Catalysed by malonate-semialdehyde dehydrogenase (acetylating) / methylmalonate-semialdehyde dehydrogenase: KM031_01540.
- Oxaloacetate + Propanoyl-CoA <=> 2-Methylcitrate. 2-Methylcitrate + CoA <=> Propanoyl-CoA + Oxaloacetate + H2O (R00931, EC 2.3.3.5). Catalysed by 2-methylcitrate synthase: prpC (KM031_09650).
- 2-Methylcitrate => (Z)-But-2-ene-1,2,3-tricarboxylate. 2-Methylcitrate <=> (Z)-But-2-ene-1,2,3-tricarboxylate + H2O (R04424, EC 4.2.1.79). Catalysed by 2-methylcitrate dehydratase: KM031_09645.
- (Z)-But-2-ene-1,2,3-tricarboxylate <=> (2S,3R)-3-Hydroxybutane-1,2,3-tricarboxylate. (2S,3R)-3-Hydroxybutane-1,2,3-tricarboxylate <=> (Z)-But-2-ene-1,2,3-tricarboxylate + H2O (R04425, EC 4.2.1.99). Catalysed by aconitate hydratase A / 2-methylisocitrate dehydratase: acnA (KM031_02285).
- (2S,3R)-3-Hydroxybutane-1,2,3-tricarboxylate <=> Succinate. (2S,3R)-3-Hydroxybutane-1,2,3-tricarboxylate <=> Pyruvate + Succinate (R00409, EC 4.1.3.30). Catalysed by methylisocitrate lyase: prpB (KM031_09655).
- Propanoyl-CoA <=> Propionyladenylate. Propionyladenylate + CoA <=> AMP + Propanoyl-CoA (R00926, EC 6.2.1.1, 6.2.1.17). Catalysed by acetyl-CoA synthetase: KM031_00425, acs (KM031_14070); propionyl-CoA synthetase: KM031_13770.
- Propionyladenylate <=> Propanoate. ATP + Propanoate <=> Diphosphate + Propionyladenylate (R01354, EC 6.2.1.1, 6.2.1.17). Catalysed by acetyl-CoA synthetase: KM031_00425, acs; propionyl-CoA synthetase: KM031_13770.
- Propanoyl phosphate <=> Propanoyl-CoA. Propanoyl-CoA + Orthophosphate <=> Propanoyl phosphate + CoA (R00921, EC 2.3.1.8). Catalysed by phosphate acetyltransferase: pta (KM031_16745), KM031_21410.
- Thiamin diphosphate + 2-Oxobutanoate => 2-(alpha-Hydroxypropyl)thiamine diphosphate. 2-Oxobutanoate + Thiamin diphosphate <=> 2-(alpha-Hydroxypropyl)thiamine diphosphate + CO2 (R10996, EC 1.2.4.4). Catalysed by 2-oxoisovalerate dehydrogenase E1 component: KM031_12655.
- 2-(alpha-Hydroxypropyl)thiamine diphosphate + Enzyme N6-(lipoyl)lysine <=> Enzyme N6-(S-propyldihydrolipoyl)lysine + Thiamin diphosphate (R10997, EC 1.2.4.4). Catalysed by 2-oxoisovalerate dehydrogenase E1 component: KM031_12655.
- Enzyme N6-(dihydrolipoyl)lysine => Enzyme N6-(lipoyl)lysine. Enzyme N6-(dihydrolipoyl)lysine + NAD+ <=> Enzyme N6-(lipoyl)lysine + NADH + H+ (R07618, EC 1.8.1.4). Catalysed by dihydrolipoyl dehydrogenase: lpdA (KM031_01575), lpdA (KM031_13355).
- Propanoate <=> Propanoyl-CoA. Acetyl-CoA + Propanoate <=> Acetate + Propanoyl-CoA (R00928, EC 2.8.3.1). Catalysed by propionate CoA-transferase: KM031_08280.
- Propanoate <=> Propanoyl phosphate. ATP + Propanoate <=> ADP + Propanoyl phosphate (R01353, EC 2.7.2.1). Catalysed by acetate kinase: KM031_21405.
- Propenoyl-CoA => Propanoyl-CoA. Propanoyl-CoA + NADP+ <=> Propenoyl-CoA + NADPH + H+ (R00919, EC 1.3.1.-). Catalysed by acrylyl-CoA reductase (NADPH): KM031_07860.
- 3-Oxopropanoate <=> beta-Alanine. L-Alanine + 3-Oxopropanoate <=> Pyruvate + beta-Alanine (R00907, EC 2.6.1.18). Catalysed by beta-alanine--pyruvate transaminase: KM031_15560.
- beta-Alanine <=> 3-Oxopropanoate. beta-Alanine + 2-Oxoglutarate <=> 3-Oxopropanoate + L-Glutamate (R00908, EC 2.6.1.19). Catalysed by 4-aminobutyrate aminotransferase: KM031_14900.
- Acetyl-CoA => Malonyl-CoA. ATP + Acetyl-CoA + HCO3- <=> ADP + Orthophosphate + Malonyl-CoA (R00742, EC 6.4.1.2). Catalysed by acetyl-CoA carboxylase, biotin carboxylase subunit: accC (KM031_15525); acetyl-CoA carboxylase carboxyl transferase subunit alpha: KM031_11835; acetyl-CoA carboxylase carboxyl transferase subunit beta: accD (KM031_06975); acetyl-CoA carboxylase biotin carboxyl carrier protein: accB (KM031_15530); acetyl-CoA/propionyl-CoA/long-chain acyl-CoA carboxylase, biotin carboxylase, biotin carboxyl carrier protein: KM031_18600.
- Malonyl-CoA => Acetyl-CoA. Malonyl-CoA <=> Acetyl-CoA + CO2 (R00233, EC 4.1.1.9). Catalysed by malonyl-CoA decarboxylase: KM031_18370.
- (S)-Methylmalonate semialdehyde => Propanoyl-CoA. (S)-Methylmalonate semialdehyde + CoA + NAD+ <=> Propanoyl-CoA + CO2 + NADH + H+ (R00935, EC 1.2.1.27). Catalysed by malonate-semialdehyde dehydrogenase (acetylating) / methylmalonate-semialdehyde dehydrogenase: KM031_01540.
- Succinate <=> Succinyl-CoA. ATP + Succinate + CoA <=> ADP + Orthophosphate + Succinyl-CoA (R00405, EC 6.2.1.5). Catalysed by succinyl-CoA synthetase alpha subunit: sucD (KM031_13330); succinyl-CoA synthetase beta subunit: sucC (KM031_13325).
- (S)-Lactate <=> Lactoyl-CoA. Lactoyl-CoA + Propanoate <=> (S)-Lactate + Propanoyl-CoA (R01449, EC 2.8.3.1). Catalysed by propionate CoA-transferase: KM031_08280.

Modules complete in this genome
- Propanoyl-CoA metabolism, propanoyl-CoA => succinyl-CoA (M00741)
- Methylcitrate cycle (M00982)
